IMP biosynthesis via de novo pathway in Prevotella pectinovora

Class: Purine metabolism. Proteins placed by automatic annotation (unreviewed entries).

Sub-pathway: N(1)-(5-phospho-D-ribosyl)glycinamide from 5-phospho-alpha-D-ribose 1-diphosphate
Step 1 of 2: amidophosphoribosyltransferase (EC 2.4.2.14). Genes: ST44_05085 (A0A0D0IWM4)
  5-phospho-beta-D-ribosylamine + L-glutamate + diphosphate = 5-phospho-alpha-D-ribose 1-diphosphate + L-glutamine + H2O [RHEA:14905]
Step 2 of 2: phosphoribosylamine--glycine ligase (EC 6.3.4.13). Genes: purD (ST44_05530, A0A0D0HD50)
  5-phospho-beta-D-ribosylamine + glycine + ATP = N(1)-(5-phospho-beta-D-ribosyl)glycinamide + ADP + phosphate + H(+) [RHEA:17453]

Sub-pathway: N(2)-formyl-N(1)-(5-phospho-D-ribosyl)glycinamide from N(1)-(5-phospho-D-ribosyl)glycinamide (10-formyl THF route)
Step 1 of 1: phosphoribosylglycinamide formyltransferase 1 (EC 2.1.2.2). Genes: purN (ST44_01700, A0A0D0J2D4)
  N(1)-(5-phospho-beta-D-ribosyl)glycinamide + (6R)-10-formyltetrahydrofolate = N(2)-formyl-N(1)-(5-phospho-beta-D-ribosyl)glycinamide + (6S)-5,6,7,8-tetrahydrofolate + H(+) [RHEA:15053]

Sub-pathway: N(2)-formyl-N(1)-(5-phospho-D-ribosyl)glycinamide from N(1)-(5-phospho-D-ribosyl)glycinamide (formate route)
Step 1 of 1: phosphoribosylglycinamide formyltransferase 2 (EC 6.3.1.21). Genes: purT (ST44_10905, A0A0D0IXT6)
  N(1)-(5-phospho-beta-D-ribosyl)glycinamide + formate + ATP = N(2)-formyl-N(1)-(5-phospho-beta-D-ribosyl)glycinamide + ADP + phosphate + H(+) [RHEA:24829]

Sub-pathway: 5-amino-1-(5-phospho-D-ribosyl)imidazole from N(2)-formyl-N(1)-(5-phospho-D-ribosyl)glycinamide
Step 1 of 2: phosphoribosylformylglycinamidine synthase (EC 6.3.5.3). Genes: purL (ST44_02995, A0A0D0I7J5)
  N(2)-formyl-N(1)-(5-phospho-beta-D-ribosyl)glycinamide + L-glutamine + ATP + H2O = 2-formamido-N(1)-(5-O-phospho-beta-D-ribosyl)acetamidine + L-glutamate + ADP + phosphate + H(+) [RHEA:17129]
Step 2 of 2: phosphoribosylformylglycinamidine cyclo-ligase (EC 6.3.3.1). Genes: ST44_08215 (A0A0D0HC11)
  2-formamido-N(1)-(5-O-phospho-beta-D-ribosyl)acetamidine + ATP = 5-amino-1-(5-phospho-beta-D-ribosyl)imidazole + ADP + phosphate + H(+) [RHEA:23032]

Sub-pathway: 5-amino-1-(5-phospho-D-ribosyl)imidazole-4-carboxylate from 5-amino-1-(5-phospho-D-ribosyl)imidazole (N5-CAIR route)
Step 2 of 2: 5-(carboxyamino)imidazole ribonucleotide mutase (EC 5.4.99.18). Genes: purE (ST44_13070, A0A0D0ISX0)
  5-carboxyamino-1-(5-phospho-D-ribosyl)imidazole + H(+) = 5-amino-1-(5-phospho-D-ribosyl)imidazole-4-carboxylate [RHEA:13193]

Sub-pathway: 5-amino-1-(5-phospho-D-ribosyl)imidazole-4-carboxamide from 5-amino-1-(5-phospho-D-ribosyl)imidazole-4-carboxylate
Step 1 of 2: phosphoribosylaminoimidazolesuccinocarboxamide synthase (EC 6.3.2.6). Genes: purC (ST44_08230, A0A0D0IZ11)
  5-amino-1-(5-phospho-D-ribosyl)imidazole-4-carboxylate + L-aspartate + ATP = (2S)-2-[5-amino-1-(5-phospho-beta-D-ribosyl)imidazole-4-carboxamido]succinate + ADP + phosphate + 2 H(+) [RHEA:22628]
Step 2 of 2: adenylosuccinate lyase (EC 4.3.2.2). Genes: ST44_01130 (A0A0D0IYN8)
  (2S)-2-[5-amino-1-(5-phospho-beta-D-ribosyl)imidazole-4-carboxamido]succinate = 5-amino-1-(5-phospho-beta-D-ribosyl)imidazole-4-carboxamide + fumarate [RHEA:23920]
  N(6)-(1,2-dicarboxyethyl)-AMP = fumarate + AMP [RHEA:16853]
